L-threonine biosynthesis in Nocardia amikacinitolerans

Class: Amino-acid biosynthesis. Proteins placed by automatic annotation (unreviewed entries).

Sub-pathway: L-threonine from L-aspartate
Step 1 of 5: aspartate kinase (EC 2.7.2.4). Genes: SAMN04244553_5825 (A0A285LV73)
  L-aspartate + ATP = 4-phospho-L-aspartate + ADP [RHEA:23776]
Step 2 of 5: aspartate-semialdehyde dehydrogenase (EC 1.2.1.11). Genes: asd (SAMN04244553_5826, A0A285LVE3)
  L-aspartate 4-semialdehyde + phosphate + NADP(+) = 4-phospho-L-aspartate + NADPH + H(+) [RHEA:24284]
Step 3 of 5: homoserine dehydrogenase (EC 1.1.1.3). Genes: SAMN04244553_5201 (A0A285LTM0)
  L-homoserine + NAD(+) = L-aspartate 4-semialdehyde + NADH + H(+) [RHEA:15757]
  L-homoserine + NADP(+) = L-aspartate 4-semialdehyde + NADPH + H(+) [RHEA:15761]
Step 4 of 5: homoserine kinase (EC 2.7.1.39). Genes: thrB (SAMN04244553_5203, A0A285LVS2)
  L-homoserine + ATP = O-phospho-L-homoserine + ADP + H(+) [RHEA:13985]
Step 5 of 5: threonine synthase (EC 4.2.3.1). Genes: SAMN04244553_5202 (A0A285LX63)
  O-phospho-L-homoserine + H2O = L-threonine + phosphate [RHEA:10840]
